L-methionine biosynthesis via de novo pathway in Clostridium carboxidivorans P7

Class: Amino-acid biosynthesis. Proteins placed by automatic annotation (unreviewed entries).

Sub-pathway: L-homoserine from L-aspartate
Step 1 of 3: aspartate kinase (EC 2.7.2.4). Genes: CcarbDRAFT_0232 (C6PN65), CcarbDRAFT_1028 (C6PQG1), CcarbDRAFT_1029 (C6PQG2), CcarbDRAFT_1178 (C6PQW1)
  L-aspartate + ATP = 4-phospho-L-aspartate + ADP [RHEA:23776]
Step 2 of 3: aspartate-semialdehyde dehydrogenase (EC 1.2.1.11). Genes: asd (CcarbDRAFT_1027, C6PQG0)
  L-aspartate 4-semialdehyde + phosphate + NADP(+) = 4-phospho-L-aspartate + NADPH + H(+) [RHEA:24284]
Step 3 of 3: homoserine dehydrogenase (EC 1.1.1.3). Genes: CcarbDRAFT_0233 (C6PN66), CcarbDRAFT_4128 (C6PZB1)
  L-homoserine + NADP(+) = L-aspartate 4-semialdehyde + NADPH + H(+) [RHEA:15761]

Sub-pathway: L-methionine from L-homocysteine (MetH route)
Step 1 of 1: methionine synthase (EC 2.1.1.13). Genes: CcarbDRAFT_4126 (C6PZA9)
  (6S)-5-methyl-5,6,7,8-tetrahydrofolate + L-homocysteine = (6S)-5,6,7,8-tetrahydrofolate + L-methionine [RHEA:11172]

Sub-pathway: O-acetyl-L-homoserine from L-homoserine
Step 1 of 1: homoserine O-acetyltransferase (EC 2.3.1.31). Genes: metAA (CcarbDRAFT_5025, C6Q1V7)
  L-homoserine + acetyl-CoA = O-acetyl-L-homoserine + CoA [RHEA:13701]
